UMP biosynthesis via salvage pathway in Actinorugispora endophytica

Class: Pyrimidine metabolism. Proteins placed by automatic annotation (unreviewed entries).

Sub-pathway: UMP from uracil
Step 1 of 1: uracil phosphoribosyltransferase (EC 2.4.2.9). Genes: upp (EV190_101826, A0A4R6V4Y4)
  UMP + diphosphate = 5-phospho-alpha-D-ribose 1-diphosphate + uracil [RHEA:13017]
